Prostaglandin biosynthesis in Leersia perrieri

Class: Lipid metabolism. Proteins placed by automatic annotation (unreviewed entries).

Member: prostaglandin-E synthase (EC 5.3.99.3). Genes: LPERR04G03670 (A0A0D9W2Y7)
  prostaglandin H2 = prostaglandin E2 [RHEA:12893]
  prostaglandin H2 = (12S)-hydroxy-(5Z,8E,10E)-heptadecatrienoate + malonaldehyde [RHEA:48644]
